7,8-dihydroneopterin triphosphate biosynthesis in Chryseobacterium wanjuense

Class: Cofactor biosynthesis. Proteins placed by automatic annotation (unreviewed entries).

Sub-pathway: 7,8-dihydroneopterin triphosphate from GTP
Step 1 of 1: GTP cyclohydrolase I (EC 3.5.4.16). Genes: folE (SAMN05421841_2553, A0A1I0REE1)
  GTP + H2O = 7,8-dihydroneopterin 3'-triphosphate + formate + H(+) [RHEA:17473]
